L-serine biosynthesis in Bradyrhizobium amphicarpaeae

Class: Amino-acid biosynthesis. Proteins placed by automatic annotation (unreviewed entries).

Sub-pathway: L-serine from 3-phospho-D-glycerate
Step 1 of 3: phosphoglycerate dehydrogenase (EC 1.1.1.95); 2-oxoglutarate reductase (EC 1.1.1.399). Genes: CIT40_04500 (A0A2U8PPF5), CIT40_29245 (A0A2U8Q2N1)
  (2R)-3-phosphoglycerate + NAD(+) = 3-phosphooxypyruvate + NADH + H(+) [RHEA:12641]
  (R)-2-hydroxyglutarate + NAD(+) = 2-oxoglutarate + NADH + H(+) [RHEA:49612]
Step 2 of 3: phosphoserine transaminase (EC 2.6.1.52). Genes: CIT40_04495 (A0A2U8PNN5)
  O-phospho-L-serine + 2-oxoglutarate = 3-phosphooxypyruvate + L-glutamate [RHEA:14329]
Step 3 of 3: phosphoserine phosphatase (EC 3.1.3.3). Genes: serB (CIT40_24370, A0A2U8PYK2)
  O-phospho-D-serine + H2O = D-serine + phosphate [RHEA:24873]
  O-phospho-L-serine + H2O = L-serine + phosphate [RHEA:21208]
